1852372.3 (emmamglass/ProbioticsAndWomensHealth): Phenylalanine metabolism
Organism: Varibaculum massiliense
10 reactions and 14 genes.
The model file names no subsystems; reactions are grouped by the subsystem or pathway that their identifiers have in BiGG, VMH, KEGG or MetaCyc, so a group may be only a fragment of its pathway.
Gene identifiers with a prefix, such as iva:Isova_0244, appear to be sequence matches in KEGG and can belong to other species.

reaction | equation | compartment | EC | gene rule | PMID
Phenylalanine Transaminase | Phenylpyruvate + L-Glutamate <-> L-Phenylalanine + 2-Oxoglutarate | cytosol | 2.6.1.1, 2.6.1.5, 2.6.1.57 | iva:Isova_0244 or actc:CHIBA101_1012 or avc:NCTC10951_02870 | -
2-phenylacetamide amidohydrolase | 2-Phenylacetamide + H2O + H+ <-> NH3 + PACT | cytosol | 3.5.1.4 | lagg:B0E33_10030 or vei:Veis_0353 | -
Phenylacetate-Coa Ligase | CoA + PACT + ATP -> AMP + Phenylacetyl-CoA + PPi + 2 H+ | cytosol | 6.2.1.30 | dba:Dbac_1405 or dwd:DSCW_47150 or dalk:DSCA_28400 | -
Phenylacetyl-Coa:Oxygen Oxidoreductase (1,2-Epoxidizing) | NADPH + O2 + H+ + Phenylacetyl-CoA -> 2-(1,2-Epoxy-1,2-dihydrophenyl)acetyl-CoA + H2O + NADP | cytosol | 1.14.13.149 | gjf:M493_10455 | -
2,3-Dehydroadipyl-Coa Hydratase | (3S)-3-Hydroxyadipyl-CoA <-> 5-Carboxy-2-pentenoyl-CoA + H2O | cytosol | 4.2.1.17 | dex:HWD60_13890 | -
Caffeoyl-CoA O-methyltransferase | Caffeoyl-CoA + S-Adenosyl-L-methionine <-> Feruloyl-CoA + S-Adenosyl-homocysteine + H+ | cytosol | 2.1.1.104 | tco:Theco_1395 | -
trans-Cinnamate,NADH:oxygen oxidoreductase (2,3-hydroxylating) | (E)-Cinnamate + NADH + O2 + H+ -> cis-3-(3-Carboxyethenyl)-3,5-cyclohexadiene-1,2-diol + NAD | cytosol | 1.14.12.19 | lxl:KDY119_01594 | -
3-phenylpropanoate,NADH:oxygen oxidoreductase (2,3-hydroxylating) | Phenylpropanoate + NADH + O2 + H+ -> cis-3-(3-carboxyethyl)-3,5-cyclohexadiene-1,2-diol + NAD | cytosol | 1.14.12.19 | lxl:KDY119_01594 | -
N-Benzoylglycine amidohydrolase | Hippurate + H2O <-> Glycine + Benzoate | cytosol | 3.5.1.32 | ngl:RG1141_PA11540 | -
Acetaldehyde Dehydrogenase (Acetylating) | NAD + CoA + Acetaldehyde <-> NADH + Acetyl-CoA + H+ | cytosol | 1.2.1.10 | jde:Jden_1798 | -